Organism: Secale cereale
Source: MapMan bin assignment (PLAZA 5.0)

Genes assigned to this bin (1):
- GWHGASIY002049

MapMan bin: Coenzyme metabolism > FMN/FAD biosynthesis > riboflavin kinase
Identifier: 7.10.9
Parent bin: Coenzyme metabolism > FMN/FAD biosynthesis
